TRNA-queuosine biosynthesis in Sandaracinus amylolyticus

Class: tRNA modification. Proteins placed by automatic annotation (unreviewed entries).

Member: tRNA-guanosine(34) preQ1 transglycosylase (EC 2.4.2.29). Genes: tgt (DB32_005077, A0A0F6YJK8)
  7-aminomethyl-7-carbaguanine + guanosine(34) in tRNA = 7-aminomethyl-7-carbaguanosine(34) in tRNA + guanine [RHEA:24104]
Member: S-adenosylmethionine:tRNA ribosyltransferase-isomerase (EC 2.4.99.17). Genes: queA (DB32_005078, A0A0F6SG20)
  7-aminomethyl-7-carbaguanosine(34) in tRNA + S-adenosyl-L-methionine = epoxyqueuosine(34) in tRNA + adenine + L-methionine + 2 H(+) [RHEA:32155]
